Receptor: ALCAM
Organism: Canis lupus familiaris
Protein name: CD166 antigen (Fragment)

Ligands in cell-cell communication lists:
1. ALCAM (CD166 antigen (Fragment)): listed by ConnectomeDB2025; inferred from the human pair; PMID 15048703, 23052204
2. CD6: listed by ConnectomeDB2025; inferred from the human pair; PMID 26146185
3. L1CAM: listed by ConnectomeDB2025; inferred from the human pair; PMID 22983139
4. LGALS8: listed by ConnectomeDB2025; inferred from the human pair; PMID 20876211
5. S100A8: listed by ConnectomeDB2025; inferred from the human pair; PMID 27151304
6. S100A9: listed by ConnectomeDB2025; inferred from the human pair; PMID 27151304
7. S100B: listed by ConnectomeDB2025; inferred from the human pair; PMID 23729438